# Phenylalanine metabolism - Lentisphaerae bacterium WC36
KEGG pathway lbac00360
Organism: Lentisphaerae bacterium WC36 (Prokaryotes > Bacteria > Lentisphaerota > unclassified Lentisphaerota)
Derived from the reference map by orthology, which does not show that the pathway is active here.
Only part of this genome's gene assignments is listed here.
Class: Metabolism > Amino acid metabolism

## Reactions
* Phenylpyruvate <=> L-Phenylalanine. L-Phenylalanine + 2-Oxoglutarate <=> Phenylpyruvate + L-Glutamate (R00694, EC 2.6.1.9). Catalysed by histidinol-phosphate aminotransferase: hisC (LJT99_12850).
